Organism: Meiothermus luteus. Proteins placed by automatic annotation (unreviewed entries).

Sub-pathway: IMP from 5-formamido-1-(5-phospho-D-ribosyl)imidazole-4-carboxamide
Step 1 of 1: IMP cyclohydrolase (EC 3.5.4.10); phosphoribosylaminoimidazolecarboxamide formyltransferase (EC 2.1.2.3). Genes: purH (Mlute_01256, A0A399ER43)
  IMP + H2O = 5-formamido-1-(5-phospho-D-ribosyl)imidazole-4-carboxamide [RHEA:18445]
  (6R)-10-formyltetrahydrofolate + 5-amino-1-(5-phospho-beta-D-ribosyl)imidazole-4-carboxamide = 5-formamido-1-(5-phospho-D-ribosyl)imidazole-4-carboxamide + (6S)-5,6,7,8-tetrahydrofolate [RHEA:22192]

Sub-pathway: N(1)-(5-phospho-D-ribosyl)glycinamide from 5-phospho-alpha-D-ribose 1-diphosphate
Step 1 of 2: amidophosphoribosyltransferase (EC 2.4.2.14). Genes: purF (Mlute_02131, A0A399EJK3)
  5-phospho-beta-D-ribosylamine + L-glutamate + diphosphate = 5-phospho-alpha-D-ribose 1-diphosphate + L-glutamine + H2O [RHEA:14905]
Step 2 of 2: phosphoribosylamine--glycine ligase (EC 6.3.4.13). Genes: purD (Mlute_00862, A0A399EZF5)
  5-phospho-beta-D-ribosylamine + glycine + ATP = N(1)-(5-phospho-beta-D-ribosyl)glycinamide + ADP + phosphate + H(+) [RHEA:17453]

Sub-pathway: N(2)-formyl-N(1)-(5-phospho-D-ribosyl)glycinamide from N(1)-(5-phospho-D-ribosyl)glycinamide (10-formyl THF route)
Step 1 of 1: phosphoribosylglycinamide formyltransferase 1 (EC 2.1.2.2). Genes: purN (Mlute_01417, A0A399EPY5)
  N(1)-(5-phospho-beta-D-ribosyl)glycinamide + (6R)-10-formyltetrahydrofolate = N(2)-formyl-N(1)-(5-phospho-beta-D-ribosyl)glycinamide + (6S)-5,6,7,8-tetrahydrofolate + H(+) [RHEA:15053]

Sub-pathway: 5-amino-1-(5-phospho-D-ribosyl)imidazole from N(2)-formyl-N(1)-(5-phospho-D-ribosyl)glycinamide
Step 1 of 2: phosphoribosylformylglycinamidine synthase (EC 6.3.5.3). Genes: purL (Mlute_02130, A0A399EME9)
  N(2)-formyl-N(1)-(5-phospho-beta-D-ribosyl)glycinamide + L-glutamine + ATP + H2O = 2-formamido-N(1)-(5-O-phospho-beta-D-ribosyl)acetamidine + L-glutamate + ADP + phosphate + H(+) [RHEA:17129]
Step 1 of 2: phosphoribosylformylglycinamidine synthase (EC 6.3.5.3); glutaminase (EC 3.5.1.2). Genes: purQ (Mlute_02128, A0A399EJY5)
  N(2)-formyl-N(1)-(5-phospho-beta-D-ribosyl)glycinamide + L-glutamine + ATP + H2O = 2-formamido-N(1)-(5-O-phospho-beta-D-ribosyl)acetamidine + L-glutamate + ADP + phosphate + H(+) [RHEA:17129]
  L-glutamine + H2O = L-glutamate + NH4(+) [RHEA:15889]
Step 2 of 2: phosphoribosylformylglycinamidine cyclo-ligase (EC 6.3.3.1). Genes: purM (Mlute_00864, A0A399EVL5)
  2-formamido-N(1)-(5-O-phospho-beta-D-ribosyl)acetamidine + ATP = 5-amino-1-(5-phospho-beta-D-ribosyl)imidazole + ADP + phosphate + H(+) [RHEA:23032]

Sub-pathway: 5-amino-1-(5-phospho-D-ribosyl)imidazole-4-carboxylate from 5-amino-1-(5-phospho-D-ribosyl)imidazole (N5-CAIR route)
Step 1 of 2: 5-(carboxyamino)imidazole ribonucleotide synthase (EC 6.3.4.18). Genes: purK (Mlute_01685, A0A399ENR1)
  5-amino-1-(5-phospho-beta-D-ribosyl)imidazole + hydrogencarbonate + ATP = 5-carboxyamino-1-(5-phospho-D-ribosyl)imidazole + ADP + phosphate + 2 H(+) [RHEA:19317]

Sub-pathway: 5-amino-1-(5-phospho-D-ribosyl)imidazole-4-carboxamide from 5-amino-1-(5-phospho-D-ribosyl)imidazole-4-carboxylate
Step 1 of 2: phosphoribosylaminoimidazolesuccinocarboxamide synthase (EC 6.3.2.6). Genes: purC (Mlute_01247, A0A399EV80)
  5-amino-1-(5-phospho-D-ribosyl)imidazole-4-carboxylate + L-aspartate + ATP = (2S)-2-[5-amino-1-(5-phospho-beta-D-ribosyl)imidazole-4-carboxamido]succinate + ADP + phosphate + 2 H(+) [RHEA:22628]
Step 2 of 2: adenylosuccinate lyase (EC 4.3.2.2). Genes: purB (Mlute_01246, A0A399EWC6)
  N(6)-(1,2-dicarboxyethyl)-AMP = fumarate + AMP [RHEA:16853]
  (2S)-2-[5-amino-1-(5-phospho-beta-D-ribosyl)imidazole-4-carboxamido]succinate = 5-amino-1-(5-phospho-beta-D-ribosyl)imidazole-4-carboxamide + fumarate [RHEA:23920]

Sub-pathway: formate from 10-formyl-5,6,7,8-tetrahydrofolate
Step 1 of 1: formyltetrahydrofolate deformylase (EC 3.5.1.10). Genes: purU (Mlute_00161, A0A399F5Z6)
  (6R)-10-formyltetrahydrofolate + H2O = (6S)-5,6,7,8-tetrahydrofolate + formate + H(+) [RHEA:19833]

Pathway: IMP biosynthesis via de novo pathway (purine metabolism) in Meiothermus luteus.
